Organism: Utricularia gibba
Source: MapMan bin assignment (PLAZA 5.0)

Component (1):
unitig_21.g20810

Component (1):
unitig_899.g15494

Component (1):
unitig_747.g21846

MapMan bin: Protein biosynthesis > ribosome biogenesis > large ribosomal subunit (LSU) > LSU processome > pre-60S ribosomal subunit nuclear assembly > PES-BOP1-WDR12 (PeBoW) complex
Identifier: 17.1.2.2.1.10
Parent bin: Protein biosynthesis > ribosome biogenesis > large ribosomal subunit (LSU) > LSU processome > pre-60S ribosomal subunit nuclear assembly
Child terms with annotated genes: Protein biosynthesis > ribosome biogenesis > large ribosomal subunit (LSU) > LSU processome > pre-60S ribosomal subunit nuclear assembly > PES-BOP1-WDR12 (PeBoW) complex > component PES (1); Protein biosynthesis > ribosome biogenesis > large ribosomal subunit (LSU) > LSU processome > pre-60S ribosomal subunit nuclear assembly > PES-BOP1-WDR12 (PeBoW) complex > component BOP1 (1); Protein biosynthesis > ribosome biogenesis > large ribosomal subunit (LSU) > LSU processome > pre-60S ribosomal subunit nuclear assembly > PES-BOP1-WDR12 (PeBoW) complex > component WDR12 (1)
